Folate biosynthesis - Mesomycoplasma hyopneumoniae 232
KEGG pathway mhy00790
Organism: Mesomycoplasma hyopneumoniae 232 (Prokaryotes > Bacteria > Mycoplasmatota > Mesomycoplasma)
The steps and any description are KEGG's general ones. This genome's genes are matched to them by orthology.
Class: Metabolism > Metabolism of cofactors and vitamins

## Reactions
GTP => Formamidopyrimidine nucleoside triphosphate. GTP + H2O <=> Formamidopyrimidine nucleoside triphosphate (R00428, EC 3.5.4.16). Catalysed by GTP cyclohydrolase I: mhp064.
Formamidopyrimidine nucleoside triphosphate => 2,5-Diaminopyrimidine nucleoside triphosphate. Formamidopyrimidine nucleoside triphosphate + H2O <=> 2,5-Diaminopyrimidine nucleoside triphosphate + Formate (R05046, EC 3.5.4.16). Catalysed by GTP cyclohydrolase I: mhp064.
2,5-Diaminopyrimidine nucleoside triphosphate <=> 2,5-Diamino-6-(5'-triphosphoryl-3',4'-trihydroxy-2'-oxopentyl)-amino-4-oxopyrimidine (R05048, EC 3.5.4.16). Catalysed by GTP cyclohydrolase I: mhp064.
2,5-Diamino-6-(5'-triphosphoryl-3',4'-trihydroxy-2'-oxopentyl)-amino-4-oxopyrimidine => 7,8-Dihydroneopterin 3'-triphosphate. 7,8-Dihydroneopterin 3'-triphosphate + H2O <=> 2,5-Diamino-6-(5'-triphosphoryl-3',4'-trihydroxy-2'-oxopentyl)-amino-4-oxopyrimidine (R04639, EC 3.5.4.16). Catalysed by GTP cyclohydrolase I: mhp064.
